# Chloroalkane and chloroalkene degradation - Massilia varians
KEGG pathway mvar00625
Organism: Massilia varians (Prokaryotes > Bacteria > Betaproteobacteria > Massilia)
Derived from the reference map by orthology, which does not show that the pathway is active here.
Class: Metabolism > Xenobiotics biodegradation and metabolism

[Reactions]
  Formaldehyde => Formate. Formaldehyde + NAD+ + H2O <=> Formate + NADH + H+ (R00604, EC 1.2.1.46). Catalysed by glutathione-independent formaldehyde dehydrogenase: fdhA-2 (MasN3_42130).
  Chloroacetaldehyde => Chloroacetic acid. Chloroacetaldehyde + NAD+ + H2O <=> Chloroacetic acid + NADH + H+ (R05286, EC 1.2.1.3). Catalysed by aldehyde dehydrogenase (NAD+): MasN3_13200.
  Chloroacetic acid => Glycolate. Chloroacetic acid + H2O <=> Glycolate + Hydrochloric acid (R05287, EC 3.8.1.2, 3.8.1.3). Catalysed by 2-haloacid dehalogenase: MasN3_20870; haloacetate dehalogenase: MasN3_29060.
  trans-3-Chloro-2-propene-1-ol => trans-3-Chloroallyl aldehyde. trans-3-Chloro-2-propene-1-ol + NAD+ <=> trans-3-Chloroallyl aldehyde + NADH + H+ (R05233, EC 1.1.1.1). Catalysed by S-(hydroxymethyl)glutathione dehydrogenase / alcohol dehydrogenase: adhI (MasN3_11110), MasN3_42200; alcohol dehydrogenase, propanol-preferring: MasN3_30880.
  trans-3-Chloroallyl aldehyde => trans-3-Chloroacrylic acid. trans-3-Chloroallyl aldehyde + H2O <=> trans-3-Chloroacrylic acid + 2 H+ (R05237, EC 1.2.1.3). Catalysed by aldehyde dehydrogenase (NAD+): MasN3_13200.
  cis-3-Chloro-2-propene-1-ol => cis-3-Chloroallyl aldehyde. cis-3-Chloro-2-propene-1-ol + NAD+ <=> cis-3-Chloroallyl aldehyde + NADH + H+ (R05234, EC 1.1.1.1). Catalysed by S-(hydroxymethyl)glutathione dehydrogenase / alcohol dehydrogenase: adhI, MasN3_42200; alcohol dehydrogenase, propanol-preferring: MasN3_30880.
  cis-3-Chloroallyl aldehyde => cis-3-Chloroacrylic acid. cis-3-Chloroallyl aldehyde + H2O <=> cis-3-Chloroacrylic acid + 2 H+ (R05238, EC 1.2.1.3). Catalysed by aldehyde dehydrogenase (NAD+): MasN3_13200.
